Organism: Sutterella parvirubra YIT 11816
Category: Metabolite Pathway / Metabolic
Propagated by homology from SMP0002038

Description:
Cytidine and uridine are transported through their corresponding nucleoside hydrogen symporters. Once cytidine is incorporated into the cytosol, it is deaminated through a reaction with water and a hydrogen ion through a cytidine deaminase resulting in the release of ammonium and uridine. Uridine is then lyased by a phosphate through a uridine phosphorylase resulting in the release of a uracil and an alpha-D-ribose-1-phosphate. This compound is then transformed into an isomer D-ribose 5-phosphate through an alpha-D-ribose 1,5-phosphomutase. This compound is then incorporated into the pentose phosphate pathway.

Proteins:
CDP-diacylglycerol--glycerol-3-phosphate 3-phosphatidyltransferase; 5'-nucleotidase; Signal recognition particle receptor FtsY; Thioredoxin reductase

Genes in the diagram:
HMPREF9440_00335, HMPREF9440_00884, HMPREF9440_00248, ftsY, HMPREF9440_00201

Compounds and other labels in the diagram:
3'-UMP; Ammonium; Cytidine; D-Ribose 5-phosphate; Hydrogen Ion; Magnesium; Phosphate; Protein; Ribose 1-phosphate; Uracil; Uridine; Uridine 2',3'-cyclic phosphate ; Water

Pathway: Pyrimidine Ribonucleosides Degradation (SMP0502108)